Organism: Zea mays NC358
Source: MaizeGDB_E2P2_NC358 E2P2 pathway table (computationally predicted pathway/genome database)

Reactions in order:
1. geranylgeranyl diphosphate + homogentisate + H+ => diphosphate + 2-methyl-6-geranylgeranyl-1,4-benzoquinol + CO2 (EC 2.5.1.116)
   enzyme: homogentisate geranylgeranyltransferase, encoded by Zm00037ab121090, Zm00037ab390460
2. 2-methyl-6-geranylgeranyl-1,4-benzoquinol => δ-tocotrienol (EC 5.5.1.24)
   enzyme: tocopherol cyclase, encoded by Zm00037ab240080
3. S-adenosyl-L-methionine + δ-tocotrienol => S-adenosyl-L-homocysteine + β-tocotrienol + H+ (EC 2.1.1.95)
   enzyme: tocopherol C-methyltransferase, encoded by Zm00037ab125190, Zm00037ab139460, Zm00037ab205030, Zm00037ab254730, Zm00037ab395650
4. S-adenosyl-L-methionine + 2-methyl-6-geranylgeranyl-1,4-benzoquinol => S-adenosyl-L-homocysteine + 2,3-dimethyl-6-geranylgeranyl-1,4-benzoquinol + H+ (EC 2.1.1.295)
   enzyme: 2-methyl-6-phytyl-1,4-hydroquinone methyltransferase, encoded by Zm00037ab032100
   follows step 1
5. 2,3-dimethyl-6-geranylgeranyl-1,4-benzoquinol => γ-tocotrienol (EC 5.5.1.24)
   no enzyme is linked to this step in the database
6. S-adenosyl-L-methionine + γ-tocotrienol => S-adenosyl-L-homocysteine + α-tocotrienol + H+ (EC 2.1.1.95)
   no enzyme is linked to this step in the database

Genes (9): Zm00037ab121090, Zm00037ab390460, Zm00037ab240080, Zm00037ab125190, Zm00037ab139460, Zm00037ab205030, Zm00037ab254730, Zm00037ab395650, Zm00037ab032100

The pathway described above is: vitamin E biosynthesis (tocotrienols)

Identifier: PWY-7436
Synonyms: tocotrienol biosynthesis
Pathway class: Quinol and Quinone Biosynthesis; Vitamin Biosynthesis
Linked pathways: geranylgeranyl diphosphate -> geranylgeranyl diphosphate biosynthesis; homogentisate -> L-phenylalanine biosynthesis III (cytosolic, plants) -> 4-hydroxyphenylpyruvate biosynthesis
Evidence in the reference record: experimental
References: PMID 8827691, 23733887, 12897790, 8464850, 21223386, 22763462, 18810749, 17110122, 526275

Summary (from the reference record of this pathway):
The term vitamin E (tocochromenols) is a collective term for the eight forms of tocotrienols and tocopherols, each existing as α, β, γ, and δ species. Structurally tocotrienols and tocopherols differ only in the degree of unsaturation of their side-chain. The tocotrienol chain comprises three trans-double bonds, whereas the tocopherol chain is fully saturated. In addition, the α, β, γ, and δ species of both compound groups vary in the methylation pattern of the chromanol ring [PMID 12897790]. The tocotrienols are mostly found in monocots and a few dicots [PMID 17110122] whereas tocopherols are wider spread in the plant kingdom and dominate in the dicots [PMID 8827691]. Tocotrienols are known as potent antioxidant and because of that have been appreciated for their nutritive value in human food and animal fodder [PMID 8464850]. Moreover, health-promoting assets of tocotrienols such as anticancer properties [PMID 22095072] made this compound group commercially interesting as nutraceuticals. The biosynthetic pathway of tocotrienols (this pathway) only differs in one step from the biosynthesis of tocopherols (see vitamin E biosynthesis (tocopherols)). The first committed step of the pathway catalyzed by the homogentisate geranylgeranyl transferase (HGGT) is characterized by the high acceptance of geranylgeranyl diphosphate over the similar phytyl diphosphate which leads the way into tocopherol biosynthesis [PMID 12897790, 21223386]. All other enzymes after this step, i.e. tocopherol cyclases [PMID 18810749, 23733887] and tocopherol methyltransferases [PMID 22763462] can work with either one of the precursors and produce either tocotrienols, tocopherols or a mixture of both. This could also be demonstrated by introducing barley HGGT to species which do not produce tocotrienols, e.g. Arabidopsis, corn and tobacco. As a result of the transformation the transgenic plants produced predominantly tocotrienols and enhanced the overall production of vitamin E in those species [PMID 12897790, 21223386, 18810749, 526275].
